A KEGG organism pathway
Organism: Xanthomonas translucens pv. undulosa (Prokaryotes > Bacteria > other Gammaproteobacteria > Xanthomonas)
Projected from a reference pathway through KEGG orthologs, so not all of it need apply to this organism.

Genes
- FD63_17855: RNA pyrophosphohydrolase [K08311; EC 3.6.1.-]
- FD63_09305: ribonuclease E [K08300; EC 3.1.26.12]
- FD63_02335: ATP-dependent RNA helicase RhlB [K03732; EC 5.6.2.7]
- eno (FD63_11005): enolase [K01689; EC 4.2.1.11]
- FD63_07025: polynucleotide phosphorylase/polyadenylase [K00962; EC 2.7.7.8]
- FD63_16710: RNA helicase [K11927; EC 5.6.2.7]
- FD63_18115: RNA helicase [K11927; EC 5.6.2.7]
- FD63_12105: exoribonuclease R [K12573; EC 3.1.13.1]
- FD63_12480: RNA helicase [K05592; EC 5.6.2.7]
- FD63_05215: ATP-dependent DNA helicase RecQ [K03654; EC 5.6.2.4]
- FD63_02325: transcription termination factor Rho [K03628]
- dnaK (FD63_08535): molecular chaperone DnaK [K04043]
- groEL (FD63_17615): molecular chaperone GroEL [K04077; EC 5.6.1.7]
- FD63_10925: RNA-binding protein Hfq [K03666]
- FD63_04190: polyphosphate kinase [K00937; EC 2.7.4.1]
- FD63_14095: polyphosphate kinase [K22468; EC 2.7.4.34]
- FD63_07590: polynucleotide adenylyltransferase [K00970; EC 2.7.7.19]

Name of this pathway: RNA degradation - Xanthomonas translucens pv. undulosa
KEGG pathway xtn03018
Class: Genetic Information Processing > Folding, sorting and degradation
